AMP biosynthesis via de novo pathway in Prauserella shujinwangii

Class: Purine metabolism. Proteins placed by automatic annotation (unreviewed entries).

Sub-pathway: AMP from IMP
Step 1 of 2: adenylosuccinate synthase (EC 6.3.4.4). Genes: purA (B0I33_10568, A0A2T0LUG8)
  IMP + L-aspartate + GTP = N(6)-(1,2-dicarboxyethyl)-AMP + GDP + phosphate + 2 H(+) [RHEA:15753]
Step 2 of 2: adenylosuccinate lyase (EC 4.3.2.2). Genes: B0I33_10548 (A0A2T0LUE9)
  (2S)-2-[5-amino-1-(5-phospho-beta-D-ribosyl)imidazole-4-carboxamido]succinate = 5-amino-1-(5-phospho-beta-D-ribosyl)imidazole-4-carboxamide + fumarate [RHEA:23920]
  N(6)-(1,2-dicarboxyethyl)-AMP = fumarate + AMP [RHEA:16853]
